# Fatty acid biosynthesis - Purpureocillium takamizusanense
KEGG pathway ptkz00061
Organism: Purpureocillium takamizusanense (Eukaryotes > Fungi > Ascomycetes > Sordariomycetes)
Genes are placed on KEGG's reference pathway by orthology. The organism may not use every step.
Class: Metabolism > Lipid metabolism

Fatty acid biosynthesis, elongation (module M00083, complete in this genome)
(1) Acetyl-[acyl-carrier protein] + Malonyl-[acyl-carrier protein] => Acetoacetyl-[acp]. Acetyl-[acyl-carrier protein] + Malonyl-[acyl-carrier protein] <=> Acetoacetyl-[acp] + CO2 + Acyl-carrier protein (R04355, EC 2.3.1.179, 2.3.1.86). Catalysed by fatty acid synthase subunit alpha, fungi type: FAS1_1 (JDV02_007946); 3-oxoacyl-[acyl-carrier-protein] synthase II: CEM1 (JDV02_000790).
(2) Acetoacetyl-[acp] <=> (3R)-3-Hydroxybutanoyl-[acyl-carrier protein]. (3R)-3-Hydroxybutanoyl-[acyl-carrier protein] + NADP+ <=> Acetoacetyl-[acp] + NADPH + H+ (R04533, EC 1.1.1.100, 2.3.1.86, 1.1.1.-). Catalysed by 3-oxoacyl-[acyl-carrier protein] reductase: JDV02_000570, JDV02_005342, JDV02_009635; fatty acid synthase subunit alpha, fungi type: FAS1_1; carbonyl reductase 4 / 3-oxoacyl-[acyl-carrier protein] reductase beta subunit: JDV02_006064.
(3) (3R)-3-Hydroxybutanoyl-[acyl-carrier protein] <=> But-2-enoyl-[acyl-carrier protein]. (3R)-3-Hydroxybutanoyl-[acyl-carrier protein] <=> But-2-enoyl-[acyl-carrier protein] + H2O (R04428, EC 2.3.1.86). Catalysed by fatty acid synthase subunit beta, fungi type: FAS1_2 (JDV02_007947).
(4) But-2-enoyl-[acyl-carrier protein] <=> Butyryl-[acp]. Butyryl-[acp] + NADP+ <=> But-2-enoyl-[acyl-carrier protein] + NADPH + H+ (R04430, EC 2.3.1.86, 1.3.1.-). Catalysed by fatty acid synthase subunit beta, fungi type: FAS1_2; mitochondrial enoyl-[acyl-carrier protein] reductase / trans-2-enoyl-CoA reductase: ETR1 (JDV02_009895).
(5) Butyryl-[acp] + Malonyl-[acyl-carrier protein] => 3-Oxohexanoyl-[acp]. Butyryl-[acp] + Malonyl-[acyl-carrier protein] <=> 3-Oxohexanoyl-[acp] + CO2 + Acyl-carrier protein (R04952, EC 2.3.1.179, 2.3.1.86). Catalysed by fatty acid synthase subunit alpha, fungi type: FAS1_1; 3-oxoacyl-[acyl-carrier-protein] synthase II: CEM1.
(6) 3-Oxohexanoyl-[acp] <=> (3R)-3-Hydroxyhexanoyl-[acyl-carrier protein]. (3R)-3-Hydroxyhexanoyl-[acyl-carrier protein] + NADP+ <=> 3-Oxohexanoyl-[acp] + NADPH + H+ (R04953, EC 1.1.1.100, 2.3.1.86, 1.1.1.-). Catalysed by 3-oxoacyl-[acyl-carrier protein] reductase: JDV02_000570, JDV02_005342, JDV02_009635; fatty acid synthase subunit alpha, fungi type: FAS1_1; carbonyl reductase 4 / 3-oxoacyl-[acyl-carrier protein] reductase beta subunit: JDV02_006064.
(7) (3R)-3-Hydroxyhexanoyl-[acyl-carrier protein] <=> trans-Hex-2-enoyl-[acp]. (3R)-3-Hydroxyhexanoyl-[acyl-carrier protein] <=> trans-Hex-2-enoyl-[acp] + H2O (R04954, EC 2.3.1.86). Catalysed by fatty acid synthase subunit beta, fungi type: FAS1_2.
(8) trans-Hex-2-enoyl-[acp] <=> Hexanoyl-[acp]. Hexanoyl-[acp] + NADP+ <=> trans-Hex-2-enoyl-[acp] + NADPH + H+ (R04956, EC 2.3.1.86, 1.3.1.-). Catalysed by fatty acid synthase subunit beta, fungi type: FAS1_2; mitochondrial enoyl-[acyl-carrier protein] reductase / trans-2-enoyl-CoA reductase: ETR1.
(9) Hexanoyl-[acp] + Malonyl-[acyl-carrier protein] => 3-Oxooctanoyl-[acp]. Hexanoyl-[acp] + Malonyl-[acyl-carrier protein] <=> 3-Oxooctanoyl-[acp] + CO2 + Acyl-carrier protein (R04957, EC 2.3.1.179, 2.3.1.86). Catalysed by fatty acid synthase subunit alpha, fungi type: FAS1_1; 3-oxoacyl-[acyl-carrier-protein] synthase II: CEM1.
(10) 3-Oxooctanoyl-[acp] <=> (3R)-3-Hydroxyoctanoyl-[acyl-carrier protein]. (3R)-3-Hydroxyoctanoyl-[acyl-carrier protein] + NADP+ <=> 3-Oxooctanoyl-[acp] + NADPH + H+ (R04536, EC 1.1.1.100, 2.3.1.86, 1.1.1.-). Catalysed by 3-oxoacyl-[acyl-carrier protein] reductase: JDV02_000570, JDV02_005342, JDV02_009635; fatty acid synthase subunit alpha, fungi type: FAS1_1; carbonyl reductase 4 / 3-oxoacyl-[acyl-carrier protein] reductase beta subunit: JDV02_006064.
(11) (3R)-3-Hydroxyoctanoyl-[acyl-carrier protein] <=> trans-Oct-2-enoyl-[acp]. (3R)-3-Hydroxyoctanoyl-[acyl-carrier protein] <=> trans-Oct-2-enoyl-[acp] + H2O (R04537, EC 2.3.1.86). Catalysed by fatty acid synthase subunit beta, fungi type: FAS1_2.
(12) trans-Oct-2-enoyl-[acp] <=> Octanoyl-[acp]. Octanoyl-[acp] + NADP+ <=> trans-Oct-2-enoyl-[acp] + NADPH + H+ (R04959, EC 2.3.1.86, 1.3.1.-). Catalysed by fatty acid synthase subunit beta, fungi type: FAS1_2; mitochondrial enoyl-[acyl-carrier protein] reductase / trans-2-enoyl-CoA reductase: ETR1.
(13) Octanoyl-[acp] + Malonyl-[acyl-carrier protein] => 3-Oxodecanoyl-[acp]. Octanoyl-[acp] + Malonyl-[acyl-carrier protein] <=> 3-Oxodecanoyl-[acp] + CO2 + Acyl-carrier protein (R04960, EC 2.3.1.179, 2.3.1.86). Catalysed by fatty acid synthase subunit alpha, fungi type: FAS1_1; 3-oxoacyl-[acyl-carrier-protein] synthase II: CEM1.
(14) 3-Oxodecanoyl-[acp] <=> (3R)-3-Hydroxydecanoyl-[acyl-carrier protein]. (3R)-3-Hydroxydecanoyl-[acyl-carrier protein] + NADP+ <=> 3-Oxodecanoyl-[acp] + NADPH (R04534, EC 1.1.1.100, 2.3.1.86, 1.1.1.-). Catalysed by 3-oxoacyl-[acyl-carrier protein] reductase: JDV02_000570, JDV02_005342, JDV02_009635; fatty acid synthase subunit alpha, fungi type: FAS1_1; carbonyl reductase 4 / 3-oxoacyl-[acyl-carrier protein] reductase beta subunit: JDV02_006064.
(15) (3R)-3-Hydroxydecanoyl-[acyl-carrier protein] <=> trans-Dec-2-enoyl-[acp]. (3R)-3-Hydroxydecanoyl-[acyl-carrier protein] <=> trans-Dec-2-enoyl-[acp] + H2O (R04535, EC 2.3.1.86). Catalysed by fatty acid synthase subunit beta, fungi type: FAS1_2.
(16) trans-Dec-2-enoyl-[acp] <=> Decanoyl-[acp]. Decanoyl-[acp] + NADP+ <=> trans-Dec-2-enoyl-[acp] + NADPH + H+ (R04962, EC 2.3.1.86, 1.3.1.-). Catalysed by fatty acid synthase subunit beta, fungi type: FAS1_2; mitochondrial enoyl-[acyl-carrier protein] reductase / trans-2-enoyl-CoA reductase: ETR1.
(17) Decanoyl-[acp] + Malonyl-[acyl-carrier protein] => 3-Oxododecanoyl-[acp]. Decanoyl-[acp] + Malonyl-[acyl-carrier protein] <=> 3-Oxododecanoyl-[acp] + CO2 + Acyl-carrier protein (R04963, EC 2.3.1.179, 2.3.1.86). Catalysed by fatty acid synthase subunit alpha, fungi type: FAS1_1; 3-oxoacyl-[acyl-carrier-protein] synthase II: CEM1.
(18) 3-Oxododecanoyl-[acp] <=> (3R)-3-Hydroxydodecanoyl-[acyl-carrier protein]. (3R)-3-Hydroxydodecanoyl-[acyl-carrier protein] + NADP+ <=> 3-Oxododecanoyl-[acp] + NADPH + H+ (R04964, EC 1.1.1.100, 2.3.1.86, 1.1.1.-). Catalysed by 3-oxoacyl-[acyl-carrier protein] reductase: JDV02_000570, JDV02_005342, JDV02_009635; fatty acid synthase subunit alpha, fungi type: FAS1_1; carbonyl reductase 4 / 3-oxoacyl-[acyl-carrier protein] reductase beta subunit: JDV02_006064.
(19) (3R)-3-Hydroxydodecanoyl-[acyl-carrier protein] <=> trans-Dodec-2-enoyl-[acp]. (3R)-3-Hydroxydodecanoyl-[acyl-carrier protein] <=> trans-Dodec-2-enoyl-[acp] + H2O (R04965, EC 2.3.1.86). Catalysed by fatty acid synthase subunit beta, fungi type: FAS1_2.
(20) trans-Dodec-2-enoyl-[acp] <=> Dodecanoyl-[acyl-carrier protein]. Dodecanoyl-[acyl-carrier protein] + NADP+ <=> trans-Dodec-2-enoyl-[acp] + NADPH + H+ (R04725, EC 2.3.1.86, 1.3.1.-). Catalysed by fatty acid synthase subunit beta, fungi type: FAS1_2; mitochondrial enoyl-[acyl-carrier protein] reductase / trans-2-enoyl-CoA reductase: ETR1.
(21) Dodecanoyl-[acyl-carrier protein] + Malonyl-[acyl-carrier protein] => 3-Oxotetradecanoyl-[acp]. Dodecanoyl-[acyl-carrier protein] + Malonyl-[acyl-carrier protein] <=> 3-Oxotetradecanoyl-[acp] + CO2 + Acyl-carrier protein (R04726, EC 2.3.1.179, 2.3.1.86). Catalysed by fatty acid synthase subunit alpha, fungi type: FAS1_1; 3-oxoacyl-[acyl-carrier-protein] synthase II: CEM1.
(22) 3-Oxotetradecanoyl-[acp] <=> (3R)-3-Hydroxytetradecanoyl-[acyl-carrier protein]. (3R)-3-Hydroxytetradecanoyl-[acyl-carrier protein] + NADP+ <=> 3-Oxotetradecanoyl-[acp] + NADPH + H+ (R04566, EC 1.1.1.100, 2.3.1.86, 1.1.1.-). Catalysed by 3-oxoacyl-[acyl-carrier protein] reductase: JDV02_000570, JDV02_005342, JDV02_009635; fatty acid synthase subunit alpha, fungi type: FAS1_1; carbonyl reductase 4 / 3-oxoacyl-[acyl-carrier protein] reductase beta subunit: JDV02_006064.
(23) (3R)-3-Hydroxytetradecanoyl-[acyl-carrier protein] <=> trans-Tetradec-2-enoyl-[acp]. (3R)-3-Hydroxytetradecanoyl-[acyl-carrier protein] <=> trans-Tetradec-2-enoyl-[acp] + H2O (R04568, EC 2.3.1.86). Catalysed by fatty acid synthase subunit beta, fungi type: FAS1_2.
(24) trans-Tetradec-2-enoyl-[acp] <=> Tetradecanoyl-[acp]. Tetradecanoyl-[acp] + NADP+ <=> trans-Tetradec-2-enoyl-[acp] + NADPH + H+ (R04967, EC 2.3.1.86, 1.3.1.-). Catalysed by fatty acid synthase subunit beta, fungi type: FAS1_2; mitochondrial enoyl-[acyl-carrier protein] reductase / trans-2-enoyl-CoA reductase: ETR1.
(25) Tetradecanoyl-[acp] + Malonyl-[acyl-carrier protein] => 3-Oxohexadecanoyl-[acp]. Tetradecanoyl-[acp] + Malonyl-[acyl-carrier protein] <=> 3-Oxohexadecanoyl-[acp] + CO2 + Acyl-carrier protein (R04968, EC 2.3.1.179, 2.3.1.86). Catalysed by fatty acid synthase subunit alpha, fungi type: FAS1_1; 3-oxoacyl-[acyl-carrier-protein] synthase II: CEM1.
(26) 3-Oxohexadecanoyl-[acp] <=> (3R)-3-Hydroxypalmitoyl-[acyl-carrier protein]. (3R)-3-Hydroxypalmitoyl-[acyl-carrier protein] + NADP+ <=> 3-Oxohexadecanoyl-[acp] + NADPH + H+ (R04543, EC 1.1.1.100, 2.3.1.86, 1.1.1.-). Catalysed by 3-oxoacyl-[acyl-carrier protein] reductase: JDV02_000570, JDV02_005342, JDV02_009635; fatty acid synthase subunit alpha, fungi type: FAS1_1; carbonyl reductase 4 / 3-oxoacyl-[acyl-carrier protein] reductase beta subunit: JDV02_006064.
(27) (3R)-3-Hydroxypalmitoyl-[acyl-carrier protein] <=> trans-Hexadec-2-enoyl-[acp]. (3R)-3-Hydroxypalmitoyl-[acyl-carrier protein] <=> trans-Hexadec-2-enoyl-[acp] + H2O (R04544, EC 2.3.1.86). Catalysed by fatty acid synthase subunit beta, fungi type: FAS1_2.
(28) trans-Hexadec-2-enoyl-[acp] <=> Hexadecanoyl-[acp]. Hexadecanoyl-[acp] + NADP+ <=> trans-Hexadec-2-enoyl-[acp] + NADPH + H+ (R04970, EC 2.3.1.86, 1.3.1.-). Catalysed by fatty acid synthase subunit beta, fungi type: FAS1_2; mitochondrial enoyl-[acyl-carrier protein] reductase / trans-2-enoyl-CoA reductase: ETR1.

Fatty acid biosynthesis, initiation (module M00082, complete in this genome)
(1) Acetyl-CoA <=> Malonyl-CoA. ATP + Acetyl-CoA + HCO3- <=> ADP + Orthophosphate + Malonyl-CoA (R00742, EC 6.4.1.2). Catalysed by acetyl-CoA carboxylase / biotin carboxylase 1: ACC1 (JDV02_005528).
(2) Malonyl-CoA => Malonyl-[acyl-carrier protein]. Malonyl-CoA + Acyl-carrier protein <=> CoA + Malonyl-[acyl-carrier protein] (R01626, EC 2.3.1.39, 2.3.1.86). Catalysed by [acyl-carrier-protein] S-malonyltransferase: MCT1 (JDV02_006754); fatty acid synthase subunit beta, fungi type: FAS1_2.
(3) From the substrate of step 1: Acetyl-CoA => Acetyl-[acyl-carrier protein]. Acetyl-CoA + Acyl-carrier protein <=> CoA + Acetyl-[acyl-carrier protein] (R01624, EC 2.3.1.86). Catalysed by fatty acid synthase subunit beta, fungi type: FAS1_2.
(4) Acetyl-[acyl-carrier protein] + Malonyl-[acyl-carrier protein] => Acetoacetyl-[acp]. Reaction R04355 (FAS1_1, CEM1), as in step 1 of module M00083.

Further reactions
* Hexadecanoic acid => Palmitoyl-CoA. ATP + Hexadecanoic acid + CoA <=> AMP + Palmitoyl-CoA + Diphosphate (R01280, EC 6.2.1.3). Catalysed by long-chain-fatty-acid---CoA ligase: FAA4 (JDV02_004631), FAA2 (JDV02_006442).
* Acyl-[acyl-carrier protein] + Malonyl-[acyl-carrier protein] => 3-Oxoacyl-[acyl-carrier protein]. Acyl-[acyl-carrier protein] + Malonyl-[acyl-carrier protein] <=> 3-Oxoacyl-[acyl-carrier protein] + CO2 + Acyl-carrier protein (R02768, EC 2.3.1.179). Catalysed by 3-oxoacyl-[acyl-carrier-protein] synthase II: CEM1.
* 3-Oxoacyl-[acyl-carrier protein] <=> (3R)-3-Hydroxyacyl-[acyl-carrier protein]. (3R)-3-Hydroxyacyl-[acyl-carrier protein] + NADP+ <=> 3-Oxoacyl-[acyl-carrier protein] + NADPH + H+ (R02767, EC 1.1.1.100, 1.1.1.-). Catalysed by 3-oxoacyl-[acyl-carrier protein] reductase: JDV02_000570, JDV02_005342, JDV02_009635; carbonyl reductase 4 / 3-oxoacyl-[acyl-carrier protein] reductase beta subunit: JDV02_006064.
* trans-2,3-Dehydroacyl-[acyl-carrier protein] <=> Acyl-[acyl-carrier protein]. Acyl-[acyl-carrier protein] + NADP+ <=> trans-2,3-Dehydroacyl-[acyl-carrier protein] + NADPH + H+ (R01404, EC 1.3.1.-). Catalysed by fatty acid synthase subunit beta, fungi type: FAS1_2; mitochondrial enoyl-[acyl-carrier protein] reductase / trans-2-enoyl-CoA reductase: ETR1.
* Hexadecanoyl-[acp] + Malonyl-[acyl-carrier protein] => 3-Oxostearoyl-[acp]. Hexadecanoyl-[acp] + Malonyl-[acyl-carrier protein] <=> 3-Oxostearoyl-[acp] + Acyl-carrier protein + CO2 (R07762, EC 2.3.1.179). Catalysed by 3-oxoacyl-[acyl-carrier-protein] synthase II: CEM1.
* 3-Oxostearoyl-[acp] <=> (3R)-3-Hydroxyoctadecanoyl-[acyl-carrier protein]. 3-Oxostearoyl-[acp] + NADPH + H+ <=> (3R)-3-Hydroxyoctadecanoyl-[acyl-carrier protein] + NADP+ (R07763, EC 1.1.1.100). Catalysed by 3-oxoacyl-[acyl-carrier protein] reductase: JDV02_000570, JDV02_005342, JDV02_009635.
* Hexadecanoyl-[acp] => Palmitoyl-CoA. Hexadecanoyl-[acp] + CoA <=> Palmitoyl-CoA + Acyl-carrier protein (R10700, EC 2.3.1.86). Catalysed by fatty acid synthase subunit beta, fungi type: FAS1_2.
* Long-chain fatty acid => Long-chain acyl-CoA. ATP + Long-chain fatty acid + CoA <=> AMP + Diphosphate + Long-chain acyl-CoA (R00390, EC 6.2.1.3). Catalysed by long-chain-fatty-acid---CoA ligase: FAA4, FAA2.
* Malonyl-CoA + Acetyl-CoA => Long-chain acyl-CoA. Acetyl-CoA + n Malonyl-CoA + 2n NADPH + 4n H+ <=> Long-chain acyl-CoA + n CoA + n CO2 + 2n NADP+ + n H2O (R05190, EC 2.3.1.86). Catalysed by fatty acid synthase subunit alpha, fungi type: FAS1_1; fatty acid synthase subunit beta, fungi type: FAS1_2.
* Malonate => Malonyl-CoA. ATP + Malonate + CoA <=> AMP + Diphosphate + Malonyl-CoA (R12300, EC 6.2.1.76, 6.2.1.-). Catalysed by malonyl-CoA/methylmalonyl-CoA synthetase: JDV02_009056.

Other genes on the map
* ACP2 (JDV02_001922): mitochondrial acyl carrier protein [K03955]

Modules complete in this genome
* beta-Oxidation, acyl-CoA synthesis (M00086)
* Fatty acid biosynthesis, initiation (M00082)
* Fatty acid biosynthesis, elongation (M00083)
